Disease: Familial Thoracic Aortic Aneurysm 8
Species: Mus musculus
Database: Rat Genome Database disease ontology annotations
Identifier: DOID:9003536
Synonyms: AAT8; PRKG1-related condition
Parent terms: is a thoracic aortic aneurysm
Evidence codes: ISO sequence orthology

Genes annotated directly (1):
- Prkg1 (protein kinase, cGMP-dependent, type I): ISO from OMIM; ISO from ClinVar PMID:16199547
